Organism: Glycine soja

Inferred computationally, by protein orthology, from the curated rice pathway; names of forms and residue numbers follow that pathway's proteins.

Steps in order:

Step 1. Glucosamine-phosphate N-acetyltransferase
Ac-CoA + GlcN6P => CoA-SH + AcGlcN6P
Takes place in: cytosol
Catalyst: Homologues of glucosamine 6-phosphate N-acetyltransferase (LOC_Os09g31310.1), glucosamine 6-phosphate N-acetyltransferase activity (EC 2.3.1.4)
Where:
  Ac-CoA = acetyl-CoA(4-)
  GlcN6P = alpha-D-glucosamine 6-phosphate(1-)
  CoA-SH = coenzyme A(4-)
  AcGlcN6P = N-acetyl-D-glucosamine 6-phosphate(2-)
  Homologues of glucosamine 6-phosphate N-acetyltransferase (LOC_Os09g31310.1) = any of LOC114398981, LOC114415966, LOC114407205
Leads to: step 2

Step 2. Phosphoacetylglucosamine mutase
AcGlcN6P => AcGlcN1P
Takes place in: cytosol
Catalyst: Homologues of phosphoacetylglucosamine mutase (LOC_OS07G09720.1), phosphoacetylglucosamine mutase activity (EC 5.4.2.3)
Where:
  AcGlcN1P = N-acetyl-alpha-D-glucosamine 1-phosphate(2-)
  Homologues of phosphoacetylglucosamine mutase (LOC_OS07G09720.1) = any of LOC114418638, LOC114401280

Members (5): LOC114398981, LOC114401280, LOC114407205, LOC114415966, LOC114418638

These steps make up the pathway: UDP-N-acetylgalactosamine biosynthesis
Plant Reactome R-GSO-1119386; GO: UDP-N-acetylgalactosamine biosynthetic process (GO:0019277)

Parent pathway: Secondary metabolism